Organism: Rattus norvegicus (translated from human by orthology)
Evidence: text mining, prediction, high-throughput screens or automatic expansion of pathway diagrams; not curated as such by hand

Text-mined or predicted regulation:
Transcription factors without a cited paper, each regulates transcription of [this gene product]: A0A8I5ZMQ8, Egr1, Esr1, Ets1, Foxa1, Gata3, Hnf4a, Mitf [PAZAR, DoRothEA confidence D]; A6HC66, Bmal1, Clock, Erg, Fli1, Hsf1, Nr2f1, Setdb1, Srebf2, Zfp263 [ReMap, DoRothEA confidence D]; Fos [HOCOMOCO, PAZAR, DoRothEA confidence C]; Tfap2c [PAZAR, ReMap, DoRothEA confidence B]

Target: A6J2A0
Identifier: A6J2A0